MapMan bin: Cytoskeleton organisation > nuclear dynamics > nuclear shape determination > CRWN-interacting protein (KAKU4)
Species: Cucumis sativus
Database: MapMan bin assignment (MapMan store resource 536)
Identifier: 20.4.3.2
Parent bin: Cytoskeleton organisation > nuclear dynamics > nuclear shape determination

Genes assigned to this bin (1):
- csav3_3g047060
